Arginine and proline metabolism - Sphingobacterium bambusae
KEGG pathway sbam00330
Organism: Sphingobacterium bambusae (Prokaryotes > Bacteria > Bacteroidota > Sphingobacterium)
The steps and any description are KEGG's general ones. This genome's genes are matched to them by orthology.
Only part of this genome's gene assignments is listed here.
Class: Metabolism > Amino acid metabolism

## Proline metabolism (module M00972, complete in this genome)
(1) L-Ornithine <=> L-Glutamate 5-semialdehyde. L-Ornithine + 2-Oxoglutarate <=> L-Glutamate 5-semialdehyde + L-Glutamate (R00667, EC 2.6.1.13). Catalysed by ornithine--oxo-acid transaminase: rocD (SCB77_00780).
(2) L-Glutamate 5-semialdehyde <=> (S)-1-Pyrroline-5-carboxylate. L-Glutamate 5-semialdehyde <=> (S)-1-Pyrroline-5-carboxylate + H2O (R03314). Non-enzymatic.
(3) (S)-1-Pyrroline-5-carboxylate <=> L-Proline. L-Proline + NAD+ <=> (S)-1-Pyrroline-5-carboxylate + NADH + H+ (R01248, EC 1.5.1.2). Catalysed by pyrroline-5-carboxylate reductase: proC (SCB77_14865). Alternatively: L-Proline + NADP+ <=> (S)-1-Pyrroline-5-carboxylate + NADPH + H+ (R01251, EC 1.5.1.2). Catalysed by pyrroline-5-carboxylate reductase: proC.
(4) L-Proline => (S)-1-Pyrroline-5-carboxylate. Reaction R01253.

## Further reactions
- N4-Acetylaminobutanal => 4-Acetamidobutanoate. N4-Acetylaminobutanal + NAD+ + H2O <=> 4-Acetamidobutanoate + NADH + H+ (R05050, EC 1.2.1.3). Catalysed by aldehyde dehydrogenase (NAD+): SCB77_19825.
- L-Glutamate => L-Glutamyl 5-phosphate. ATP + L-Glutamate <=> ADP + L-Glutamyl 5-phosphate (R00239, EC 2.7.2.11). Catalysed by glutamate 5-kinase: proB (SCB77_15270).
- L-Glutamate 5-semialdehyde => L-Glutamate. L-Glutamate 5-semialdehyde + NADP+ + H2O <=> L-Glutamate + NADPH + H+ (R13148, EC 1.2.1.88). Catalysed by 1-pyrroline-5-carboxylate dehydrogenase: pruA (SCB77_18990).
- Agmatine => N-Carbamoylputrescine. Agmatine + H2O <=> N-Carbamoylputrescine + Ammonia (R01416, EC 3.5.3.12). Catalysed by agmatine deiminase: SCB77_00505.
- 4-Aminobutyraldehyde => 4-Aminobutanoate. 4-Aminobutyraldehyde + NADP+ + H2O <=> 4-Aminobutanoate + NADPH + H+ (R01986, EC 1.2.1.3). Catalysed by aldehyde dehydrogenase (NAD+): SCB77_19825.
- 4-Aminobutyraldehyde => 4-Aminobutanoate. 4-Aminobutyraldehyde + NAD+ + H2O <=> 4-Aminobutanoate + NADH + H+ (R02549, EC 1.2.1.3). Catalysed by aldehyde dehydrogenase (NAD+): SCB77_19825.
- L-Glutamate 5-semialdehyde => L-Glutamate. L-Glutamate 5-semialdehyde + NAD+ + H2O <=> L-Glutamate + NADH + H+ (R00245, EC 1.2.1.88). Catalysed by 1-pyrroline-5-carboxylate dehydrogenase: pruA.
- (S)-1-Pyrroline-5-carboxylate => L-Glutamate. (S)-1-Pyrroline-5-carboxylate + NAD+ + 2 H2O <=> L-Glutamate + NADH + H+ (R00707, EC 1.2.1.88). Catalysed by 1-pyrroline-5-carboxylate dehydrogenase: pruA.
- L-1-Pyrroline-3-hydroxy-5-carboxylate => Hydroxyproline. Hydroxyproline + NAD+ <=> L-1-Pyrroline-3-hydroxy-5-carboxylate + NADH + H+ (R03291, EC 1.5.1.2). Catalysed by pyrroline-5-carboxylate reductase: proC.
- L-1-Pyrroline-3-hydroxy-5-carboxylate => Hydroxyproline. Hydroxyproline + NADP+ <=> L-1-Pyrroline-3-hydroxy-5-carboxylate + NADPH + H+ (R03293, EC 1.5.1.2). Catalysed by pyrroline-5-carboxylate reductase: proC.
- L-4-Hydroxyglutamate semialdehyde => L-erythro-4-Hydroxyglutamate. L-erythro-4-Hydroxyglutamate + NADH + H+ <=> L-4-Hydroxyglutamate semialdehyde + NAD+ + H2O (R05051, EC 1.2.1.88). Catalysed by 1-pyrroline-5-carboxylate dehydrogenase: pruA.
- L-erythro-4-Hydroxyglutamate => (4R)-4-Hydroxy-2-oxoglutarate. L-erythro-4-Hydroxyglutamate + 2-Oxoglutarate <=> (4R)-4-Hydroxy-2-oxoglutarate + L-Glutamate (R05052, EC 2.6.1.1). Catalysed by aspartate aminotransferase: SCB77_18755, SCB77_20165.
- L-1-Pyrroline-3-hydroxy-5-carboxylate => L-erythro-4-Hydroxyglutamate. L-1-Pyrroline-3-hydroxy-5-carboxylate + NAD+ + 2 H2O <=> L-erythro-4-Hydroxyglutamate + NADH + H+ (R04444, EC 1.2.1.88). Catalysed by 1-pyrroline-5-carboxylate dehydrogenase: pruA.
- L-1-Pyrroline-3-hydroxy-5-carboxylate => L-erythro-4-Hydroxyglutamate. L-1-Pyrroline-3-hydroxy-5-carboxylate + NADP+ + 2 H2O <=> L-erythro-4-Hydroxyglutamate + NADPH + H+ (R04445, EC 1.2.1.88). Catalysed by 1-pyrroline-5-carboxylate dehydrogenase: pruA.

## Modules complete in this genome
- Proline biosynthesis, glutamate => proline (M00015)
- Proline metabolism (M00972)
